1,6-anhydro-N-acetylmuramate degradation in Sphingomonas lenta

Class: Amino-sugar metabolism. Proteins placed by automatic annotation (unreviewed entries).

Member: anhydro-N-acetylmuramic acid kinase (EC 2.7.1.170). Genes: anmK (CKY28_00935, A0A2A2SL66)
  1,6-anhydro-N-acetyl-beta-muramate + ATP + H2O = N-acetyl-D-muramate 6-phosphate + ADP + H(+) [RHEA:24952]
